Organism: Mucilaginibacter yixingensis. Proteins placed by automatic annotation (unreviewed entries).

Sub-pathway: protoheme from protoporphyrin-IX
Step 1 of 1: protoporphyrin ferrochelatase (EC 4.98.1.1); coproporphyrin ferrochelatase (EC 4.99.1.9). Genes: hemH (C8P68_102824, A0A2T5JE11)
  heme b + 2 H(+) = protoporphyrin IX + Fe(2+) [RHEA:22584]
  Fe-coproporphyrin III + 2 H(+) = coproporphyrin III + Fe(2+) [RHEA:49572]

Pathway: protoheme biosynthesis (porphyrin-containing compound metabolism) in Mucilaginibacter yixingensis.
